Organism: Micromonospora cremea. Proteins placed by automatic annotation (unreviewed entries).

Sub-pathway: L-valine from pyruvate
Step 1 of 4: acetolactate synthase (EC 2.2.1.6). Genes: SAMN04489832_6128 (A0A1N6ATT5), SAMN04489832_6129 (A0A1N6ATX8)
  2 pyruvate + H(+) = (2S)-2-acetolactate + CO2 [RHEA:25249]
Step 2 of 4: ketol-acid reductoisomerase (NADP(+)) (EC 1.1.1.86); ketol-acid reductoisomerase [NAD(P)(+)] (EC 1.1.1.383). Genes: ilvC (SAMN04489832_6130, A0A1N6ATN8)
  (2R)-2,3-dihydroxy-3-methylbutanoate + NADP(+) = (2S)-2-acetolactate + NADPH + H(+) [RHEA:22068]
  (2R,3R)-2,3-dihydroxy-3-methylpentanoate + NADP(+) = (S)-2-ethyl-2-hydroxy-3-oxobutanoate + NADPH + H(+) [RHEA:13493]
Step 3 of 4: dihydroxy-acid dehydratase (EC 4.2.1.9). Genes: ilvD (SAMN04489832_6126, A0A1N6ATV8)
  (2R)-2,3-dihydroxy-3-methylbutanoate = 3-methyl-2-oxobutanoate + H2O [RHEA:24809]
  (2R,3R)-2,3-dihydroxy-3-methylpentanoate = (S)-3-methyl-2-oxopentanoate + H2O [RHEA:27694]
Step 4 of 4: branched-chain-amino-acid transaminase (EC 2.6.1.42). Genes: SAMN04489832_6135 (A0A1N6AU44)
  L-leucine + 2-oxoglutarate = 4-methyl-2-oxopentanoate + L-glutamate [RHEA:18321]
  L-valine + 2-oxoglutarate = 3-methyl-2-oxobutanoate + L-glutamate [RHEA:24813]
  L-isoleucine + 2-oxoglutarate = (S)-3-methyl-2-oxopentanoate + L-glutamate [RHEA:24801]

Pathway: L-valine biosynthesis (amino-acid biosynthesis) in Micromonospora cremea.
